Selenocysteinyl-tRNA(Sec) biosynthesis in Cryobacterium lactosi

Class: Aminoacyl-tRNA biosynthesis. Proteins placed by automatic annotation (unreviewed entries).

Sub-pathway: L-seryl-tRNA(Sec) from L-serine and tRNA(Sec)
Step 1 of 1: serine--tRNA ligase (EC 6.1.1.11). Genes: serS (E3T61_20625, A0A4R9BID6)
  tRNA(Sec) + L-serine + ATP = L-seryl-tRNA(Sec) + AMP + diphosphate + H(+) [RHEA:42580]
  tRNA(Ser) + L-serine + ATP = L-seryl-tRNA(Ser) + AMP + diphosphate + H(+) [RHEA:12292]
